pyrimidine deoxyribonucleotides de novo biosynthesis I

Organism: Oryza punctata
Source: OpunctataCyc enzyme list, placed on PMN pathways by enzyme name (computationally predicted pathway/genome database)

Reactions in order:
1. UDP + a reduced thioredoxin => dUDP + an oxidized thioredoxin + H2O (EC 1.17.4.1; UDPREDUCT-RXN)
   enzyme: ribonucleoside-diphosphate reductase, encoded by OPUNC02G33590, OPUNC06G01480, OPUNC06G04380, OPUNC06G09400
2. ATP + dUDP => ADP + dUTP (EC 2.7.4.6; DUDPKIN-RXN)
   no enzyme is linked to this step in the database
3. dUTP + H2O => H+ + dUMP + diphosphate (EC 3.6.1.23, 3.6.1.9; DUTP-PYROP-RXN)
   enzyme: dUTP diphosphatase, encoded by OPUNC03G26410
4. a 5,10-methylenetetrahydrofolate + dUMP => dTMP + a 7,8-dihydrofolate (EC 2.1.1.45; THYMIDYLATESYN-RXN)
   enzyme: thymidylate synthase, encoded by OPUNC11G11520, OPUNC12G09750
5. ATP + dTMP => ADP + dTDP (EC 2.7.4.12, 2.7.4.13, 2.7.4.9; DTMPKI-RXN)
   enzyme: dTMP kinase, encoded by OPUNC05G03830, OPUNC01G13470, OPUNC07G22470
6. ATP + dTDP => ADP + dTTP (EC 2.7.4.6; DTDPKIN-RXN)
   no enzyme is linked to this step in the database
7. H2O + CTP => H+ + phosphate + CDP (EC 3.6.1.15; RXN-12195)
   no enzyme is linked to this step in the database
8. CDP + a reduced thioredoxin => dCDP + an oxidized thioredoxin + H2O (EC 1.17.4.1; CDPREDUCT-RXN)
   enzyme: ribonucleoside-diphosphate reductase, encoded by OPUNC02G33590, OPUNC06G01480, OPUNC06G04380, OPUNC06G09400
9. ATP + dCDP => ADP + dCTP (EC 2.7.4.6; DCDPKIN-RXN)
   no enzyme is linked to this step in the database

Genes (10): OPUNC02G33590, OPUNC06G01480, OPUNC06G04380, OPUNC06G09400, OPUNC03G26410, OPUNC11G11520, OPUNC12G09750, OPUNC05G03830, OPUNC01G13470, OPUNC07G22470

Identifier: PWY-7184
Pathway class: Metabolic Clusters; Pyrimidine Deoxyribonucleotide De Novo Biosynthesis
Part of: superpathway of pyrimidine deoxyribonucleotides de novo biosynthesis; superpathway of pyrimidine deoxyribonucleotides de novo biosynthesis (E. coli)
Evidence in the reference record: experimental

Summary (from the reference record of this pathway):
General Background Pyrimidine and purine nucleoside triphosphates are the activated precursors of DNA and RNA. The pyrimidine deoxyribonucleoside triphosphates dCTP and dTTP are incorporated into DNA while the ribonucleoside triphosphates CTP and UTP are incorporated into RNA. In addition, their diphosphates form activated derivatives of other molecules, such as UDP-α-D-glucose, CMP-3-deoxy-β-D-manno-octulosonate and dTDP-α-D-fucopyranose, for use in biosynthesis of polysaccharides, glycoproteins and phospholipids [PMID 9576794, 12369616, 16024685, 16669783]. In addition to de novo biosynthesis, salvage pathways reutilize exogenous free bases and nucleosides and some of the resulting pyrimidine nucleotides can enter the de novo biosynthesis pathways (see pyrimidine ribonucleosides salvage I, pyrimidine nucleobases salvage I and pyrimidine deoxyribonucleosides salvage). The de novo biosynthetic pathways consume relatively large amounts of high energy phosphate and reducing power, and thus organisms prefer to use salvage pathways when possible. However, the de novo biosynthetic pathways are necessary when exogenous precursors are limiting. In order to conserve resources, the de novo pathways are regulated both by allosteric enzymes and at the gene expression level. These essential, evolutionarily conserved biosynthetic and salvage pathways are found in both prokaryotes and eukaryotes. About This Pathway The pathway shown here illustrates the most common route in which pyrimidine ribonucleotides (CDP and UDP) are converted to their corresponding deoxyribonucleotides, and the DNA-specific thymine deoxyribonucleoside triphosphate dTTP is formed. It is found in archaea, bacteria, fungi, plants and animals. Deoxyribonucleotides are synthesized by reduction of ribonucleotides at the C2' position, which in this pathway is catalyzed by the rate-limiting enzyme EC 1.17.4.1, ribonucleoside-diphosphate reductase. Since this enzyme, which plays a central role in DNA replication and repair, can only perform the reduction of nucleoside-diphosphates, the conversion of the product of de novo biosynthesis, UMP, to a deoxyuridine form requires phosphorylation to UDP followed by reduction to dUDP. Likewise, reduction of the first cytidine-nucleotide that is formed de novo, CTP, to a deoxycytidine form requires dephosphorylation to CDP followed by reduction to dCDP. Formation of the DNA-specific end product dTTP requires reductive methylation of dUMP to dTMP by 5,10-methylenetetrahydropteroyl mono-L-glutamate catalyzed by thymidylate synthase, EC 2.1.1.45 (some organisms have an alternative enzyme, as described in pyrimidine deoxyribonucleotides de novo biosynthesis III). The enzyme only accepts the mono-phosphorylated form dUMP. Thus, the first deoxyuridine nucleotide that is formed, dUDP, needs to be converted to the monophosphate form before it can be reduced/methylated. This is achieved in two steps - phosphorylation to dUTP, followed by the removal of a diphosphate group, resulting in dUMP. Once dTMP is formed, two phosphorylations follow to form dTTP. The first step is catalyzed by the highly specific thymidylate kinase, while the second step is catalyzed by the broad substrate range enzyme nucleoside diphosphate kinase. In organisms that contain the enzyme dCTP deaminase (EC 3.5.4.13"), a second route forms dUMP from dCDP (see pyrimidine deoxyribonucleotides de novo biosynthesis II).
